A KEGG organism pathway
Organism: Gallaecimonas kandeliae (Prokaryotes > Bacteria > Enterobacteria > Gallaecimonas)
The steps and any description are KEGG's general ones. This genome's genes are matched to them by orthology.

[Reaction sequence 1]
1. Oxaloacetate + Propanoyl-CoA <=> 2-Methylcitrate. 2-Methylcitrate + CoA <=> Propanoyl-CoA + Oxaloacetate + H2O (R00931, EC 2.3.3.5). Catalysed by 2-methylcitrate synthase: prpC (PVT67_09160).
2. 2-Methylcitrate => 2-Methyl-trans-aconitate. 2-Methylcitrate <=> 2-Methyl-trans-aconitate + H2O (R11263, EC 4.2.1.117). Catalysed by 2-methylcitrate dehydratase (2-methyl-trans-aconitate forming): acnD (PVT67_09155).
3. 2-Methyl-trans-aconitate <=> (Z)-But-2-ene-1,2,3-tricarboxylate (R11264, EC 5.3.3.-). Catalysed by 2-methylaconitate isomerase: prpF (PVT67_09150).
  Alternative to steps 2-3: 2-Methylcitrate => (Z)-But-2-ene-1,2,3-tricarboxylate. 2-Methylcitrate <=> (Z)-But-2-ene-1,2,3-tricarboxylate + H2O (R04424, EC 4.2.1.79). Catalysed by 2-methylcitrate dehydratase: PVT67_09145.
4. (Z)-But-2-ene-1,2,3-tricarboxylate <=> (2S,3R)-3-Hydroxybutane-1,2,3-tricarboxylate. (2S,3R)-3-Hydroxybutane-1,2,3-tricarboxylate <=> (Z)-But-2-ene-1,2,3-tricarboxylate + H2O (R04425, EC 4.2.1.99). Catalysed by aconitate hydratase 2 / 2-methylisocitrate dehydratase: acnB (PVT67_02390); aconitate hydratase A / 2-methylisocitrate dehydratase: acnA (PVT67_16395).
5. (2S,3R)-3-Hydroxybutane-1,2,3-tricarboxylate <=> Succinate. (2S,3R)-3-Hydroxybutane-1,2,3-tricarboxylate <=> Pyruvate + Succinate (R00409, EC 4.1.3.30). Catalysed by isocitrate/methylisocitrate lyase: aceA (PVT67_13585); methylisocitrate lyase: prpB (PVT67_09165).
6. Succinate => Fumarate. Quinone + Succinate <=> Hydroquinone + Fumarate (R02164, EC 1.3.5.1). Catalysed by succinate dehydrogenase flavoprotein subunit: sdhA (PVT67_07475); succinate dehydrogenase iron-sulfur subunit: PVT67_07480; succinate dehydrogenase cytochrome b subunit: sdhC (PVT67_07465); succinate dehydrogenase membrane anchor subunit: sdhD (PVT67_07470).
7. Fumarate => (S)-Malate. (S)-Malate <=> Fumarate + H2O (R01082, EC 4.2.1.2). Catalysed by fumarate hydratase, class I: PVT67_07760; fumarate hydratase, class II: PVT67_06120.
8. (S)-Malate => Oxaloacetate. (S)-Malate + NAD+ <=> Oxaloacetate + NADH + H+ (R00342, EC 1.1.1.37). Catalysed by malate dehydrogenase: mdh (PVT67_02420).

[Further reactions]
  Propenoyl-CoA <=> 3-Hydroxypropionyl-CoA. 3-Hydroxypropionyl-CoA <=> Propenoyl-CoA + H2O (R03045, EC 4.2.1.17). Catalysed by 3-hydroxyacyl-CoA dehydrogenase / enoyl-CoA hydratase / 3-hydroxybutyryl-CoA epimerase: fadJ (PVT67_10775); 3-hydroxyacyl-CoA dehydrogenase / enoyl-CoA hydratase / 3-hydroxybutyryl-CoA epimerase / enoyl-CoA isomerase: fadB (PVT67_00050).
  3-Oxopropanoate => Acetyl-CoA. 3-Oxopropanoate + CoA + NAD+ <=> Acetyl-CoA + CO2 + NADH + H+ (R00705, EC 1.2.1.18, 1.2.1.27). Catalysed by malonate-semialdehyde dehydrogenase (acetylating) / methylmalonate-semialdehyde dehydrogenase: PVT67_06275.
  3-Oxopropanoate => Acetyl-CoA. 3-Oxopropanoate + CoA + NADP+ <=> Acetyl-CoA + CO2 + NADPH + H+ (R00706, EC 1.2.1.18). Catalysed by malonate-semialdehyde dehydrogenase (acetylating) / methylmalonate-semialdehyde dehydrogenase: PVT67_06275.
  Propanoyl-CoA <=> Propionyladenylate. Propionyladenylate + CoA <=> AMP + Propanoyl-CoA (R00926, EC 6.2.1.1). Catalysed by acetyl-CoA synthetase: acs (PVT67_08770), acsA (PVT67_10920).
  Propionyladenylate <=> Propanoate. ATP + Propanoate <=> Diphosphate + Propionyladenylate (R01354, EC 6.2.1.1). Catalysed by acetyl-CoA synthetase: acs, acsA.
  Propanoyl phosphate <=> Propanoyl-CoA. Propanoyl-CoA + Orthophosphate <=> Propanoyl phosphate + CoA (R00921, EC 2.3.1.8). Catalysed by phosphate acetyltransferase: PVT67_05205.
  Thiamin diphosphate + 2-Oxobutanoate => 2-(alpha-Hydroxypropyl)thiamine diphosphate. 2-Oxobutanoate + Thiamin diphosphate <=> 2-(alpha-Hydroxypropyl)thiamine diphosphate + CO2 (R10996, EC 1.2.4.4). Catalysed by 2-oxoisovalerate dehydrogenase E1 component subunit alpha: pdhA (PVT67_08175); 2-oxoisovalerate dehydrogenase E1 component subunit beta: PVT67_08180.
  2-(alpha-Hydroxypropyl)thiamine diphosphate + Enzyme N6-(lipoyl)lysine <=> Enzyme N6-(S-propyldihydrolipoyl)lysine + Thiamin diphosphate (R10997, EC 1.2.4.4). Catalysed by 2-oxoisovalerate dehydrogenase E1 component subunit alpha: pdhA; 2-oxoisovalerate dehydrogenase E1 component subunit beta: PVT67_08180.
  Enzyme N6-(S-propyldihydrolipoyl)lysine => Enzyme N6-(dihydrolipoyl)lysine + Propanoyl-CoA. Propanoyl-CoA + Enzyme N6-(dihydrolipoyl)lysine <=> CoA + Enzyme N6-(S-propyldihydrolipoyl)lysine (R10998, EC 2.3.1.168). Catalysed by 2-oxoisovalerate dehydrogenase E2 component (dihydrolipoyl transacylase): PVT67_08185.
  Enzyme N6-(dihydrolipoyl)lysine => Enzyme N6-(lipoyl)lysine. Enzyme N6-(dihydrolipoyl)lysine + NAD+ <=> Enzyme N6-(lipoyl)lysine + NADH + H+ (R07618, EC 1.8.1.4). Catalysed by dihydrolipoyl dehydrogenase: lpdA (PVT67_02350).
  Propanoate <=> Propanoyl phosphate. ATP + Propanoate <=> ADP + Propanoyl phosphate (R01353, EC 2.7.2.1). Catalysed by acetate kinase: PVT67_05200.
  Acetyl-CoA => Malonyl-CoA. ATP + Acetyl-CoA + HCO3- <=> ADP + Orthophosphate + Malonyl-CoA (R00742, EC 6.4.1.2). Catalysed by acetyl-CoA carboxylase, biotin carboxylase subunit: accC (PVT67_17085); acetyl-CoA carboxylase carboxyl transferase subunit alpha: accA (PVT67_12635); acetyl-CoA carboxylase carboxyl transferase subunit beta: accD (PVT67_10685); acetyl-CoA carboxylase biotin carboxyl carrier protein: accB (PVT67_17090).
  (S)-Methylmalonate semialdehyde => Propanoyl-CoA. (S)-Methylmalonate semialdehyde + CoA + NAD+ <=> Propanoyl-CoA + CO2 + NADH + H+ (R00935, EC 1.2.1.27). Catalysed by malonate-semialdehyde dehydrogenase (acetylating) / methylmalonate-semialdehyde dehydrogenase: PVT67_06275.
  Succinate <=> Succinyl-CoA. ATP + Succinate + CoA <=> ADP + Orthophosphate + Succinyl-CoA (R00405, EC 6.2.1.5). Catalysed by succinyl-CoA synthetase alpha subunit: sucD (PVT67_07500); succinyl-CoA synthetase beta subunit: sucC (PVT67_07495).
  Methylglyoxal => Hydroxyacetone. Methylglyoxal + NADPH + H+ <=> Hydroxyacetone + NADP+ (R02528, EC 1.1.1.-). Catalysed by NADP-dependent alcohol dehydrogenase: PVT67_08005.

The pathway described above: Propanoate metabolism - Gallaecimonas kandeliae
KEGG pathway gkn00640
Class: Metabolism > Carbohydrate metabolism

[Modules complete in this genome]
  Methylcitrate cycle (M00982)
